Organism: Legionella worsleiensis. Proteins placed by automatic annotation (unreviewed entries).

Other members. Genes: Lwor_0207 (A0A0W1AKY8)

Pathway: bacterial cellulose biosynthesis (glycan metabolism) in Legionella worsleiensis.
